Glutathione metabolism in Rhodothalassium salexigens DSM 2132

Class: Sulfur metabolism. Proteins placed by automatic annotation (unreviewed entries).

Member: glutathione gamma-glutamate hydrolase (EC 3.4.19.13); gamma-glutamyltransferase (EC 2.3.2.2). Genes: EV659_103193 (A0A4R2PN10)
  glutathione + H2O = L-cysteinylglycine + L-glutamate [RHEA:28807]
  an N-terminal (5-L-glutamyl)-[peptide] + an alpha-amino acid = 5-L-glutamyl amino acid + an N-terminal L-alpha-aminoacyl-[peptide] [RHEA:23904]
  an S-substituted glutathione + H2O = an S-substituted L-cysteinylglycine + L-glutamate [RHEA:59468]
Member: glutathione gamma-glutamate hydrolase (EC 3.4.19.13); gamma-glutamyltransferase (EC 2.3.2.2). Genes: EV659_108118 (A0A4R2PCX5)
  an S-substituted glutathione + H2O = an S-substituted L-cysteinylglycine + L-glutamate [RHEA:59468]
  an N-terminal (5-L-glutamyl)-[peptide] + an alpha-amino acid = 5-L-glutamyl amino acid + an N-terminal L-alpha-aminoacyl-[peptide] [RHEA:23904]
  glutathione + H2O = L-cysteinylglycine + L-glutamate [RHEA:28807]
